A KEGG organism pathway
Organism: Magnetovirga frankeli (Prokaryotes > Bacteria > other Gammaproteobacteria > Magnetovirga)
Projected from a reference pathway through KEGG orthologs, so not all of it need apply to this organism.
Only part of this genome's gene assignments is listed here.

## Reaction sequence 1 (genes listed for only part of it)
1) L-Glutamate => N-Acetyl-L-glutamate. Acetyl-CoA + L-Glutamate <=> CoA + N-Acetyl-L-glutamate (R00259, EC 2.3.1.1). Catalysed by amino-acid N-acetyltransferase: argA (D5125_10475).
2) N-Acetyl-L-glutamate => N-Acetyl-L-glutamate 5-phosphate. ATP + N-Acetyl-L-glutamate <=> ADP + N-Acetyl-L-glutamate 5-phosphate (R02649, EC 2.7.2.8). Catalysed by acetylglutamate kinase: argB (D5125_03235).
3) N-Acetyl-L-glutamate 5-phosphate => N-Acetyl-L-glutamate 5-semialdehyde. Reaction R03443.
4) N-Acetyl-L-glutamate 5-semialdehyde => N-Acetylornithine. Reaction R02283.
5) N-Acetylornithine => L-Ornithine. N-Acetylornithine + H2O <=> Acetate + L-Ornithine (R00669, EC 3.5.1.16). Catalysed by acetylornithine deacetylase: argE (D5125_10480).

## Reaction sequence 2 (genes listed for only part of it)
1) Ammonia => L-Glutamine. ATP + L-Glutamate + Ammonia <=> ADP + Orthophosphate + L-Glutamine (R00253, EC 6.3.1.2). Catalysed by glutamine synthetase: glnA (D5125_07360).
2) L-Glutamine => Carbamoyl phosphate. 2 ATP + L-Glutamine + HCO3- + H2O <=> 2 ADP + Orthophosphate + L-Glutamate + Carbamoyl phosphate (R00575, EC 6.3.5.5). Catalysed by carbamoyl-phosphate synthase large subunit: carB (D5125_01515); carbamoyl-phosphate synthase small subunit: carA (D5125_01520).
3) Carbamoyl phosphate => L-Citrulline. Carbamoyl phosphate + L-Ornithine <=> Orthophosphate + L-Citrulline (R01398, EC 2.1.3.3). Catalysed by ornithine carbamoyltransferase: argF (D5125_04210).
4) L-Citrulline => N-(L-Arginino)succinate. Reaction R01954.
5) N-(L-Arginino)succinate => L-Arginine. N-(L-Arginino)succinate <=> Fumarate + L-Arginine (R01086, EC 4.3.2.1). Catalysed by argininosuccinate lyase: argH (D5125_05765).
6) L-Arginine => CO2 + Ammonia. Reaction R13308.

## Further reactions
N-Acetyl-L-citrulline => L-Citrulline. N-Acetyl-L-citrulline + H2O <=> Acetate + L-Citrulline (R09107, EC 3.5.1.16). Catalysed by acetylornithine deacetylase: argE.
L-Glutamate <=> Ammonia. L-Glutamate + NADP+ + H2O <=> 2-Oxoglutarate + Ammonia + NADPH + H+ (R00248, EC 1.4.1.4). Catalysed by glutamate dehydrogenase (NADP+): gdhA (D5125_07390).
L-Glutamine => Ammonia. L-Glutamine + H2O <=> L-Glutamate + Ammonia (R00256, EC 6.3.5.5). Catalysed by carbamoyl-phosphate synthase large subunit: carB; carbamoyl-phosphate synthase small subunit: carA.

The pathway described above: Arginine biosynthesis - Magnetovirga frankeli
KEGG pathway mfra00220
Class: Metabolism > Amino acid metabolism

## Modules complete in this genome
Ornithine biosynthesis, glutamate => ornithine (M00028)
